Stachyose biosynthesis

Organism: Ficus carica
Source: Plant Reactome R-FCR-1119417; GO: stachyose biosynthetic process (GO:0033532)

Inferred computationally, by protein orthology, from the curated rice pathway; names of forms and residue numbers follow that pathway's proteins.

Part of: Carbohydrate metabolism

Steps:

Step 1. Galactinol--sucrose galactosyltransferase
Inputs: galactinol + Suc
Outputs: myo-inositol + raffinose
Location: cytosol
Catalyst: FCD_00001772, galactinol-sucrose galactosyltransferase activity (EC 2.4.1.82)
Where:
  galactinol = alpha-D-galactosyl-(1->3)-1D-myo-inositol
  Suc = sucrose

Members (1): FCD_00001772